MapMan bin: RNA biosynthesis > RNA polymerase II-dependent transcription > transcription elongation > SPT6-IWS1 transcription elongation complex > component SPT6
Species: Vanilla planifolia
Database: MapMan bin assignment (PLAZA 5.0)
Identifier: 15.3.5.4.1
Parent bin: RNA biosynthesis > RNA polymerase II-dependent transcription > transcription elongation > SPT6-IWS1 transcription elongation complex

Genes assigned to this bin (2):
- HPP92_011269
- HPP92_011291
